A KEGG organism pathway
Organism: Tumebacillus avium (Prokaryotes > Bacteria > Bacilli > Tumebacillus)
Genes are placed on KEGG's reference pathway by orthology. The organism may not use every step.

Reaction sequence 1
Step 1: Uracil <=> 5,6-Dihydrouracil. 5,6-Dihydrouracil + NAD+ <=> Uracil + NADH + H+ (R00977, EC 1.3.1.1). Catalysed by dihydropyrimidine dehydrogenase (NAD+) subunit PreT: CBW65_18895; dihydropyrimidine dehydrogenase (NAD+) subunit PreA: CBW65_18900.
Step 2: 5,6-Dihydrouracil <=> 3-Ureidopropionate. 5,6-Dihydrouracil + H2O <=> 3-Ureidopropionate (R02269, EC 3.5.2.2). Catalysed by dihydropyrimidinase: CBW65_18905.
Step 3: 3-Ureidopropionate <=> beta-Alanine. 3-Ureidopropionate + H2O <=> beta-Alanine + CO2 + Ammonia (R00905, EC 3.5.1.6). Catalysed by beta-ureidopropionase: CBW65_18910.
Step 4: New starting compound: Thymine => (R)-5,6-Dihydrothymine. (R)-5,6-Dihydrothymine + NAD+ <=> Thymine + NADH + H+ (R11026, EC 1.3.1.1). Catalysed by dihydropyrimidine dehydrogenase (NAD+) subunit PreT: CBW65_18895; dihydropyrimidine dehydrogenase (NAD+) subunit PreA: CBW65_18900.
Step 5: (R)-5,6-Dihydrothymine => (R)-3-Ureidoisobutyrate. (R)-5,6-Dihydrothymine + H2O <=> (R)-3-Ureidoisobutyrate (R03055, EC 3.5.2.2). Catalysed by dihydropyrimidinase: CBW65_18905.
Step 6: (R)-3-Ureidoisobutyrate => (R)-3-Amino-2-methylpropanoate. (R)-3-Ureidoisobutyrate + H2O <=> (R)-3-Amino-2-methylpropanoate + CO2 + Ammonia (R04666, EC 3.5.1.6). Catalysed by beta-ureidopropionase: CBW65_18910.

Further reactions
- Propanoyl-CoA <=> Propenoyl-CoA. Electron-transferring flavoprotein + Propanoyl-CoA <=> Reduced electron-transferring flavoprotein + Propenoyl-CoA (R04432, EC 1.3.8.1). Catalysed by butyryl-CoA dehydrogenase: CBW65_05500.
- beta-Alanine => Pantothenate. ATP + (R)-Pantoate + beta-Alanine <=> AMP + Diphosphate + Pantothenate (R02473, EC 6.3.2.1). Catalysed by pantoate--beta-alanine ligase: CBW65_19530.
- L-Aspartate => beta-Alanine. L-Aspartate <=> beta-Alanine + CO2 (R00489, EC 4.1.1.11). Catalysed by aspartate 1-decarboxylase: CBW65_19525.
- 3-Aminopropanal => beta-Alanine. 3-Aminopropanal + NAD+ + H2O <=> beta-Alanine + NADH + H+ (R00904, EC 1.2.1.3). Catalysed by aldehyde dehydrogenase (NAD+): CBW65_02735.
- 4-Aminobutyraldehyde => 4-Aminobutanoate. 4-Aminobutyraldehyde + NAD+ + H2O <=> 4-Aminobutanoate + NADH + H+ (R02549, EC 1.2.1.3). Catalysed by aldehyde dehydrogenase (NAD+): CBW65_02735.

This pathway is beta-Alanine metabolism - Tumebacillus avium.
KEGG pathway tum00410
Class: Metabolism > Metabolism of other amino acids

Modules complete in this genome
- Pyrimidine degradation, uracil => beta-alanine, thymine => 3-aminoisobutanoate (M00046)
